Nucleotide excision repair - Kutzneria albida
KEGG pathway kal03420
Organism: Kutzneria albida (Prokaryotes > Bacteria > Actinomycetota > Kutzneria)
The steps and any description are KEGG's general ones. This genome's genes are matched to them by orthology.
Class: Genetic Information Processing > Replication and repair

Nucleotide excision repair (NER) is a mechanism to recognize and repair bulky DNA damage caused by compounds, environmental carcinogens, and exposure to UV-light. In humans hereditary defects in the NER pathway are linked to at least three diseases: xeroderma pigmentosum (XP), Cockayne syndrome (CS), and trichothiodystrophy (TTD). The repair of damaged DNA involves at least 30 polypeptides within two different sub-pathways of NER known as transcription-coupled repair (TCR-NER) and global genome repair (GGR-NER). TCR refers to the expedited repair of lesions located in the actively transcribed strand of genes by RNA polymerase II (RNAP II). In GGR-NER the first step of damage recognition involves XPC-hHR23B complex together with XPE complex (in prokaryotes, uvrAB complex). The following steps of GGR-NER and TCR-NER are similar.

## Genes
* KALB_797: Transcription-repair-coupling factor [K03723; EC 5.6.2.4]
* KALB_6495: hypothetical protein [K03701]
* KALB_2623: UvrABC system protein B [K03702]
* KALB_2789: UvrABC system protein C [K03703]
* KALB_1023: UvrD/REP helicase [K03657; EC 5.6.2.4]
* KALB_8127: hypothetical protein [K03657; EC 5.6.2.4]
* KALB_1093: putative DNA helicase II-like protein [K03657; EC 5.6.2.4]
* KALB_2611: DNA polymerase I [K02335; EC 2.7.7.7]
* KALB_7437: hypothetical protein [K01972; EC 6.5.1.2]
* KALB_539: ATP-dependent DNA helicase [K10843; EC 5.6.2.4]
